Pathway: Pyrimidine metabolism - Hoylesella buccalis
KEGG pathway pbuc00240
Organism: Hoylesella buccalis (Prokaryotes > Bacteria > Bacteroidota > Hoylesella)
The steps and any description are KEGG's general ones. This genome's genes are matched to them by orthology.
Class: Metabolism > Nucleotide metabolism

De novo pyrimidine biosynthesis, glutamine (+ PRPP) => UMP (module M00051, complete in this genome):
1. L-Glutamine => Carbamoyl phosphate. 2 ATP + L-Glutamine + HCO3- + H2O <=> 2 ADP + Orthophosphate + L-Glutamate + Carbamoyl phosphate (R00575, EC 6.3.5.5). Catalysed by carbamoyl-phosphate synthase large subunit: carB (LK429_10865); carbamoyl-phosphate synthase small subunit: carA (LK429_10860).
2. Carbamoyl phosphate => N-Carbamoyl-L-aspartate. Carbamoyl phosphate + L-Aspartate <=> Orthophosphate + N-Carbamoyl-L-aspartate (R01397, EC 2.1.3.2). Catalysed by aspartate carbamoyltransferase catalytic subunit: pyrB (LK429_11850); aspartate carbamoyltransferase regulatory subunit: LK429_11855.
3. N-Carbamoyl-L-aspartate <=> (S)-Dihydroorotate. (S)-Dihydroorotate + H2O <=> N-Carbamoyl-L-aspartate (R01993, EC 3.5.2.3). Catalysed by dihydroorotase: LK429_01825.
4. (S)-Dihydroorotate <=> Orotate. (S)-Dihydroorotate + NAD+ <=> Orotate + H+ + NADH (R01869, EC 1.3.1.14). Catalysed by dihydroorotate dehydrogenase electron transfer subunit: LK429_09340; dihydroorotate dehydrogenase (NAD+) catalytic subunit: LK429_09345.
5. Orotate + 5-Phospho-alpha-D-ribose 1-diphosphate <=> Orotidine 5'-phosphate. Orotidine 5'-phosphate + Diphosphate <=> Orotate + 5-Phospho-alpha-D-ribose 1-diphosphate (R01870, EC 2.4.2.10). Catalysed by orotate phosphoribosyltransferase: pyrE (LK429_03645).
6. Orotidine 5'-phosphate => UMP. Orotidine 5'-phosphate <=> UMP + CO2 (R00965, EC 4.1.1.23). Catalysed by orotidine-5'-phosphate decarboxylase: pyrF (LK429_11130).

Pyrimidine ribonucleotide biosynthesis, UMP => UDP/UTP,CDP/CTP (module M00052, partly present):
1. UMP <=> UDP. ATP + UMP <=> ADP + UDP (R00158, EC 2.7.4.22). Catalysed by uridylate kinase: pyrH (LK429_08015).
2. UDP <=> UTP. Reaction R00156. No gene is listed for this step.
3. UTP => CTP. ATP + UTP + Ammonia <=> ADP + Orthophosphate + CTP (R00571, EC 6.3.4.2). Catalysed by CTP synthase: LK429_12605. Alternatively: ATP + UTP + L-Glutamine + H2O <=> ADP + Orthophosphate + CTP + L-Glutamate (R00573, EC 6.3.4.2). Catalysed by CTP synthase: LK429_12605.
4. CTP <=> CDP. Reaction R00570. No gene is listed for this step.

Further reactions:
UDP => dUDP. dUDP + Thioredoxin disulfide + H2O <=> Thioredoxin + UDP (R02018, EC 1.17.4.1). Catalysed by ribonucleoside-diphosphate reductase alpha chain: LK429_01125, LK429_07375.
dUTP => dUMP. dUTP + H2O <=> dUMP + Diphosphate (R02100, EC 3.6.1.23). Catalysed by dUTP diphosphatase: dut (LK429_07015).
dUMP => dTMP. dUMP + 5,10-Methylenetetrahydrofolate <=> Dihydrofolate + dTMP (R02101, EC 2.1.1.45). Catalysed by thymidylate synthase: LK429_10150.
Uracil => UMP. UMP + Diphosphate <=> Uracil + 5-Phospho-alpha-D-ribose 1-diphosphate (R00966, EC 2.4.2.9). Catalysed by uracil phosphoribosyltransferase: upp (LK429_04565).
UMP => Uridine. UMP + H2O <=> Uridine + Orthophosphate (R00963, EC 3.1.3.5). Catalysed by 5'-nucleotidase: LK429_07685; 5'/3'-nucleotidase: surE (LK429_01985).
Uridine => UMP. ATP + Uridine <=> ADP + UMP (R00964, EC 2.7.1.48). Catalysed by uridine kinase: udk (LK429_01625), LK429_03425.
Uridine => UMP. UTP + Uridine <=> UDP + UMP (R00967). Catalysed by uridine kinase: udk, LK429_03425.
Uridine => UMP. GTP + Uridine <=> GDP + UMP (R00968, EC 2.7.1.48). Catalysed by uridine kinase: udk, LK429_03425.
Uridine => UMP. ITP + Uridine <=> IDP + UMP (R00970). Catalysed by uridine kinase: udk, LK429_03425.
Uridine <=> Uracil. Uridine + Orthophosphate <=> Uracil + alpha-D-Ribose 1-phosphate (R01876, EC 2.4.2.3). Catalysed by uridine phosphorylase: LK429_11475.
Uridine => UMP. dGTP + Uridine <=> dGDP + UMP (R01880). Catalysed by uridine kinase: udk, LK429_03425.
Uridine => UMP. dTTP + Uridine <=> dTDP + UMP (R02097). Catalysed by uridine kinase: udk, LK429_03425.
Uridine => UMP. dCTP + Uridine <=> dCDP + UMP (R02327). Catalysed by uridine kinase: udk, LK429_03425.
Uridine => UMP. dUTP + Uridine <=> dUDP + UMP (R02332). Catalysed by uridine kinase: udk, LK429_03425.
dUMP => Deoxyuridine. dUMP + H2O <=> Deoxyuridine + Orthophosphate (R02102, EC 3.1.3.5). Catalysed by 5'-nucleotidase: LK429_07685; 5'/3'-nucleotidase: surE.
Deoxyuridine => dUMP. ATP + Deoxyuridine <=> ADP + dUMP (R02099, EC 2.7.1.21). Catalysed by thymidine kinase: LK429_08045.
Deoxyuridine <=> Uracil. Deoxyuridine + Orthophosphate <=> Uracil + 2-Deoxy-D-ribose 1-phosphate (R02484, EC 2.4.2.3). Catalysed by uridine phosphorylase: LK429_11475.
dTMP => Thymidine. dTMP + H2O <=> Thymidine + Orthophosphate (R01569, EC 3.1.3.5). Catalysed by 5'-nucleotidase: LK429_07685; 5'/3'-nucleotidase: surE.
Thymidine => dTMP. ATP + Thymidine <=> ADP + dTMP (R01567, EC 2.7.1.21). Catalysed by thymidine kinase: LK429_08045.
dTTP => dTMP. dTTP + H2O <=> dTMP + Diphosphate (R11323, EC 3.6.1.-). Catalysed by nucleoside triphosphate pyrophosphatase: LK429_10750.
UTP => UMP. UTP + H2O <=> UMP + Diphosphate (R00662, EC 3.6.1.-). Catalysed by nucleoside triphosphate pyrophosphatase: LK429_10750.
UTP => dUTP. UTP + Formate <=> dUTP + CO2 + H2O (R11635, EC 1.1.98.6). Catalysed by ribonucleoside-triphosphate reductase (formate): LK429_07885.
CTP => CMP. CTP + H2O <=> CMP + Diphosphate (R00515, EC 3.6.1.-). Catalysed by nucleoside triphosphate pyrophosphatase: LK429_10750.
Cytosine => Uracil. Cytosine + H2O <=> Uracil + Ammonia (R00974, EC 3.5.4.1). Catalysed by cytosine/creatinine deaminase: LK429_03415.
Cytidine => CMP. ATP + Cytidine <=> ADP + CMP (R00513, EC 2.7.1.48). Catalysed by uridine kinase: udk, LK429_03425.
CMP => Cytidine. CMP + H2O <=> Cytidine + Orthophosphate (R00511, EC 3.1.3.5). Catalysed by 5'-nucleotidase: LK429_07685; 5'/3'-nucleotidase: surE.
Cytidine => CMP. UTP + Cytidine <=> UDP + CMP (R00516). Catalysed by uridine kinase: udk, LK429_03425.
CMP <=> CDP. ATP + CMP <=> ADP + CDP (R00512, EC 2.7.4.25). Catalysed by CMP/dCMP kinase: cmk (LK429_08410).
CDP => dCDP. dCDP + Thioredoxin disulfide + H2O <=> Thioredoxin + CDP (R02024, EC 1.17.4.1). Catalysed by ribonucleoside-diphosphate reductase alpha chain: LK429_01125, LK429_07375.
dCMP => dUMP. dCMP + H2O <=> dUMP + Ammonia (R01663, EC 3.5.4.12). Catalysed by dCMP deaminase: LK429_08520.
dCMP => Deoxycytidine. dCMP + H2O <=> Deoxycytidine + Orthophosphate (R01664, EC 3.1.3.5). Catalysed by 5'-nucleotidase: LK429_07685; 5'/3'-nucleotidase: surE.
Deoxycytidine => dCMP. ATP + Deoxycytidine <=> ADP + dCMP (R01666, EC 2.7.1.74). Catalysed by deoxyadenosine/deoxycytidine kinase: LK429_10680, LK429_10685.
dCMP <=> dCDP. ATP + dCMP <=> ADP + dCDP (R01665, EC 2.7.4.25). Catalysed by CMP/dCMP kinase: cmk.
Deoxycytidine => Deoxyuridine. Deoxycytidine + H2O <=> Deoxyuridine + Ammonia (R02485, EC 3.5.4.5). Catalysed by cytidine deaminase: cdd (LK429_11915).
Cytidine => CMP. GTP + Cytidine <=> GDP + CMP (R00517, EC 2.7.1.48). Catalysed by uridine kinase: udk, LK429_03425.
Cytidine => CMP. dATP + Cytidine <=> dADP + CMP (R01548). Catalysed by uridine kinase: udk, LK429_03425.
Cytidine => Uridine. Cytidine + H2O <=> Uridine + Ammonia (R01878, EC 3.5.4.5). Catalysed by cytidine deaminase: cdd.
Cytidine => CMP. dGTP + Cytidine <=> dGDP + CMP (R02091). Catalysed by uridine kinase: udk, LK429_03425.
Cytidine => CMP. dCTP + Cytidine <=> dCDP + CMP (R02371). Catalysed by uridine kinase: udk, LK429_03425.
Cytidine => CMP. dUTP + Cytidine <=> dUDP + CMP (R02372). Catalysed by uridine kinase: udk, LK429_03425.
CTP => dCTP. CTP + Formate <=> dCTP + CO2 + H2O (R11636, EC 1.1.98.6). Catalysed by ribonucleoside-triphosphate reductase (formate): LK429_07885.
5-Methylcytosine => Thymine. 5-Methylcytosine + H2O <=> Thymine + Ammonia (R01411, EC 3.5.4.1). Catalysed by cytosine/creatinine deaminase: LK429_03415.
2',3'-Cyclic UMP => 3'-UMP. 2',3'-Cyclic UMP + H2O <=> 3'-UMP (R03538, EC 3.1.4.16). Catalysed by 2',3'-cyclic-nucleotide 2'-phosphodiesterase / 3'-nucleotidase: LK429_12060.
3'-UMP => Uridine. 3'-UMP + H2O <=> Uridine + Orthophosphate (R01877, EC 3.1.3.6). Catalysed by 2',3'-cyclic-nucleotide 2'-phosphodiesterase / 3'-nucleotidase: LK429_12060; 5'/3'-nucleotidase: surE.
2',3'-Cyclic CMP => 3'-CMP. 2',3'-Cyclic CMP + H2O <=> 3'-CMP (R03929, EC 3.1.4.16). Catalysed by 2',3'-cyclic-nucleotide 2'-phosphodiesterase / 3'-nucleotidase: LK429_12060.
3'-CMP => Cytidine. 3'-CMP + H2O <=> Cytidine + Orthophosphate (R02370, EC 3.1.3.6). Catalysed by 2',3'-cyclic-nucleotide 2'-phosphodiesterase / 3'-nucleotidase: LK429_12060; 5'/3'-nucleotidase: surE.

Modules complete in this genome:
De novo pyrimidine biosynthesis, glutamine (+ PRPP) => UMP (M00051)
